MapMan bin: protein > synthesis > ribosomal protein > prokaryotic > unknown organellar > 50S subunit > L4
Species: Eucalyptus grandis
Database: MapMan bin assignment (MapMan 3, Phytozome 201)
Identifier: 29.2.1.1.3.2.4
Parent bin: protein > synthesis > ribosomal protein > prokaryotic > unknown organellar > 50S subunit

Genes assigned to this bin (1):
- LOC104452645 (50S ribosomal protein L4)
